Vradi05g04140 targets (part 2 of 2)
Vigna radiata, PlantRegMap

Method: promoter scan with the factor's binding motif, no further support

Genes with the motif in their promoter, continued:
Vradi05g21760, Vradi05g21820, Vradi05g21980, Vradi05g22030, Vradi05g22200, Vradi05g22220, Vradi05g22370, Vradi05g22430, Vradi05g22480, Vradi05g22490, Vradi05g22610, Vradi05g22650, Vradi05g22670, Vradi05g22690, Vradi05g22770, Vradi05g22900, Vradi05g22960, Vradi05g23020, Vradi05g23050, Vradi05g23270, Vradi05g23280, Vradi05g23330, Vradi05g23370, Vradi05g23400, Vradi05g23500,
Vradi05g23530, Vradi0695s00010, Vradi06g00060, Vradi06g00120, Vradi06g00150, Vradi06g00220, Vradi06g00230, Vradi06g00260, Vradi06g00290, Vradi06g00310, Vradi06g00320, Vradi06g00340, Vradi06g00360, Vradi06g00370, Vradi06g00390, Vradi06g00410, Vradi06g00430, Vradi06g00500, Vradi06g00810, Vradi06g00840, Vradi06g00980, Vradi06g01200, Vradi06g01250, Vradi06g01270, Vradi06g01380,
Vradi06g01510, Vradi06g01610, Vradi06g01640, Vradi06g01650, Vradi06g01750, Vradi06g01780, Vradi06g01830, Vradi06g01930, Vradi06g01980, Vradi06g02070, Vradi06g02080, Vradi06g02150, Vradi06g02220, Vradi06g02260, Vradi06g02430, Vradi06g02450, Vradi06g02460, Vradi06g02630, Vradi06g02680, Vradi06g02690, Vradi06g02740, Vradi06g02790, Vradi06g02830, Vradi06g02840, Vradi06g02950,
Vradi06g03230, Vradi06g03250, Vradi06g03290, Vradi06g03350, Vradi06g03520, Vradi06g03700, Vradi06g03830, Vradi06g03930, Vradi06g03940, Vradi06g03970, Vradi06g04020, Vradi06g04120, Vradi06g04130, Vradi06g04140, Vradi06g04150, Vradi06g04440, Vradi06g04490, Vradi06g04500, Vradi06g04530, Vradi06g04550, Vradi06g04570, Vradi06g04580, Vradi06g04590, Vradi06g04610, Vradi06g04750,
Vradi06g04800, Vradi06g04850, Vradi06g04890, Vradi06g04980, Vradi06g05050, Vradi06g05060, Vradi06g05180, Vradi06g05230, Vradi06g05270, Vradi06g05360, Vradi06g05420, Vradi06g05430, Vradi06g05510, Vradi06g05600, Vradi06g05610, Vradi06g05620, Vradi06g05710, Vradi06g05720, Vradi06g05780, Vradi06g05890, Vradi06g05900, Vradi06g05920, Vradi06g06450, Vradi06g06600, Vradi06g06770,
Vradi06g06780, Vradi06g06800, Vradi06g06830, Vradi06g06850, Vradi06g06860, Vradi06g06910, Vradi06g06950, Vradi06g07010, Vradi06g07080, Vradi06g07090, Vradi06g07100, Vradi06g07130, Vradi06g07220, Vradi06g07240, Vradi06g07260, Vradi06g07320, Vradi06g07340, Vradi06g07410, Vradi06g07450, Vradi06g07540, Vradi06g07560, Vradi06g07730, Vradi06g07920, Vradi06g08010, Vradi06g08030,
Vradi06g08050, Vradi06g08090, Vradi06g08100, Vradi06g08110, Vradi06g08210, Vradi06g08220, Vradi06g08290, Vradi06g08410, Vradi06g08650, Vradi06g08800, Vradi06g08810, Vradi06g08990, Vradi06g09160, Vradi06g09190, Vradi06g09220, Vradi06g09380, Vradi06g09470, Vradi06g09550, Vradi06g09770, Vradi06g09920, Vradi06g09930, Vradi06g10020, Vradi06g10100, Vradi06g10150, Vradi06g10270,
Vradi06g10340, Vradi06g10450, Vradi06g10520, Vradi06g10560, Vradi06g10590, Vradi06g10610, Vradi06g10670, Vradi06g10770, Vradi06g10910, Vradi06g10950, Vradi06g11020, Vradi06g11050, Vradi06g11100, Vradi06g11250, Vradi06g11280, Vradi06g11320, Vradi06g11410, Vradi06g11490, Vradi06g11530, Vradi06g11550, Vradi06g11640, Vradi06g11660, Vradi06g11680, Vradi06g11720, Vradi06g11770,
Vradi06g11800, Vradi06g11870, Vradi06g11990, Vradi06g12040, Vradi06g12060, Vradi06g12130, Vradi06g12170, Vradi06g12190, Vradi06g12200, Vradi06g12250, Vradi06g12290, Vradi06g12360, Vradi06g12470, Vradi06g12490, Vradi06g12530, Vradi06g12550, Vradi06g12560, Vradi06g12570, Vradi06g12580, Vradi06g12600, Vradi06g12650, Vradi06g12670, Vradi06g12700, Vradi06g12730, Vradi06g12820,
Vradi06g12850, Vradi06g12890, Vradi06g12980, Vradi06g13080, Vradi06g13110, Vradi06g13140, Vradi06g13160, Vradi06g13170, Vradi06g13200, Vradi06g13240, Vradi06g13390, Vradi06g13470, Vradi06g13590, Vradi06g13610, Vradi06g13620, Vradi06g13680, Vradi06g13700, Vradi06g13710, Vradi06g13720, Vradi06g13800, Vradi06g13870, Vradi06g13880, Vradi06g13990, Vradi06g14100, Vradi06g14130,
Vradi06g14350, Vradi06g14450, Vradi06g14460, Vradi06g14550, Vradi06g14580, Vradi06g14600, Vradi06g14650, Vradi06g14660, Vradi06g14680, Vradi06g14770, Vradi06g14850, Vradi06g14870, Vradi06g14880, Vradi06g14970, Vradi06g15100, Vradi06g15150, Vradi06g15340, Vradi06g15450, Vradi06g15470, Vradi06g15500, Vradi06g15520, Vradi06g15620, Vradi06g15650, Vradi06g15850, Vradi06g15940,
Vradi06g15950, Vradi06g16040, Vradi06g16080, Vradi06g16150, Vradi06g16200, Vradi06g16220, Vradi06g16320, Vradi06g16380, Vradi06g16500, Vradi06g16620, Vradi06g16730, Vradi06g16770, Vradi06g16810, Vradi06g16930, Vradi06g16990, Vradi0714s00010, Vradi0779s00010, Vradi07g00030, Vradi07g00110, Vradi07g00210, Vradi07g00230, Vradi07g00300, Vradi07g00340, Vradi07g00430, Vradi07g00460,
Vradi07g00570, Vradi07g00590, Vradi07g00690, Vradi07g00810, Vradi07g00820, Vradi07g00970, Vradi07g00990, Vradi07g01160, Vradi07g01170, Vradi07g01320, Vradi07g01350, Vradi07g01480, Vradi07g01550, Vradi07g01560, Vradi07g01570, Vradi07g01800, Vradi07g01820, Vradi07g01870, Vradi07g01880, Vradi07g01980, Vradi07g02010, Vradi07g02050, Vradi07g02170, Vradi07g02290, Vradi07g02300,
Vradi07g02320, Vradi07g02380, Vradi07g02390, Vradi07g02440, Vradi07g02490, Vradi07g02530, Vradi07g02610, Vradi07g02620, Vradi07g02650, Vradi07g02690, Vradi07g02700, Vradi07g02710, Vradi07g02730, Vradi07g02760, Vradi07g02780, Vradi07g02820, Vradi07g02840, Vradi07g02960, Vradi07g02970, Vradi07g03020, Vradi07g03040, Vradi07g03060, Vradi07g03150, Vradi07g03180, Vradi07g03190,
Vradi07g03200, Vradi07g03290, Vradi07g03340, Vradi07g03410, Vradi07g03430, Vradi07g03570, Vradi07g03600, Vradi07g03660, Vradi07g03680, Vradi07g03700, Vradi07g03800, Vradi07g03870, Vradi07g03930, Vradi07g03940, Vradi07g03980, Vradi07g04010, Vradi07g04020, Vradi07g04080, Vradi07g04120, Vradi07g04160, Vradi07g04170, Vradi07g04190, Vradi07g04350, Vradi07g04360, Vradi07g04430,
Vradi07g04480, Vradi07g04580, Vradi07g04590, Vradi07g04610, Vradi07g04620, Vradi07g04660, Vradi07g04800, Vradi07g04860, Vradi07g04970, Vradi07g05010, Vradi07g05180, Vradi07g05420, Vradi07g05430, Vradi07g05510, Vradi07g05590, Vradi07g05710, Vradi07g05720, Vradi07g05760, Vradi07g06060, Vradi07g06100, Vradi07g06140, Vradi07g06220, Vradi07g06320, Vradi07g06330, Vradi07g06390,
Vradi07g06400, Vradi07g06480, Vradi07g06520, Vradi07g06570, Vradi07g06600, Vradi07g06740, Vradi07g06890, Vradi07g06940, Vradi07g07020, Vradi07g07180, Vradi07g07430, Vradi07g07460, Vradi07g07560, Vradi07g07610, Vradi07g07680, Vradi07g07690, Vradi07g07720, Vradi07g07840, Vradi07g07930, Vradi07g07950, Vradi07g08080, Vradi07g08230, Vradi07g08270, Vradi07g08330, Vradi07g08670,
Vradi07g08690, Vradi07g08700, Vradi07g08760, Vradi07g08800, Vradi07g08850, Vradi07g08860, Vradi07g08940, Vradi07g08970, Vradi07g08980, Vradi07g09190, Vradi07g09240, Vradi07g09270, Vradi07g09320, Vradi07g09340, Vradi07g09360, Vradi07g09370, Vradi07g09560, Vradi07g09580, Vradi07g09650, Vradi07g09710, Vradi07g09780, Vradi07g09800, Vradi07g09970, Vradi07g10050, Vradi07g10180,
Vradi07g10190, Vradi07g10210, Vradi07g10220, Vradi07g10300, Vradi07g10440, Vradi07g10460, Vradi07g10520, Vradi07g10590, Vradi07g10630, Vradi07g10660, Vradi07g10680, Vradi07g10700, Vradi07g10720, Vradi07g10770, Vradi07g10910, Vradi07g10920, Vradi07g10960, Vradi07g11190, Vradi07g11320, Vradi07g11370, Vradi07g11480, Vradi07g11500, Vradi07g11550, Vradi07g11640, Vradi07g11670,
Vradi07g11680, Vradi07g11740, Vradi07g11770, Vradi07g11790, Vradi07g11810, Vradi07g11860, Vradi07g11880, Vradi07g11960, Vradi07g11970, Vradi07g11980, Vradi07g12010, Vradi07g12110, Vradi07g12120, Vradi07g12160, Vradi07g12180, Vradi07g12250, Vradi07g12340, Vradi07g12430, Vradi07g12440, Vradi07g12460, Vradi07g12490, Vradi07g12510, Vradi07g12560, Vradi07g12670, Vradi07g12680,
Vradi07g12720, Vradi07g12750, Vradi07g12870, Vradi07g12910, Vradi07g12920, Vradi07g12960, Vradi07g13030, Vradi07g13070, Vradi07g13100, Vradi07g13120, Vradi07g13240, Vradi07g13290, Vradi07g13310, Vradi07g13320, Vradi07g13500, Vradi07g13520, Vradi07g13530, Vradi07g13560, Vradi07g13650, Vradi07g13690, Vradi07g13770, Vradi07g13800, Vradi07g13970, Vradi07g14000, Vradi07g14110,
Vradi07g14120, Vradi07g14200, Vradi07g14210, Vradi07g14290, Vradi07g14330, Vradi07g14370, Vradi07g14420, Vradi07g14430, Vradi07g14480, Vradi07g14530, Vradi07g14570, Vradi07g14620, Vradi07g14640, Vradi07g14680, Vradi07g14700, Vradi07g14780, Vradi07g14850, Vradi07g14860, Vradi07g14940, Vradi07g15070, Vradi07g15100, Vradi07g15140, Vradi07g15320, Vradi07g15650, Vradi07g15660,
Vradi07g15670, Vradi07g15690, Vradi07g15700, Vradi07g15730, Vradi07g15790, Vradi07g15800, Vradi07g15920, Vradi07g16060, Vradi07g16430, Vradi07g16480, Vradi07g16610, Vradi07g16620, Vradi07g16660, Vradi07g16670, Vradi07g16700, Vradi07g16750, Vradi07g16840, Vradi07g17100, Vradi07g17150, Vradi07g17210, Vradi07g17280, Vradi07g17320, Vradi07g17390, Vradi07g17460, Vradi07g17470,
Vradi07g17550, Vradi07g17610, Vradi07g17680, Vradi07g17760, Vradi07g17830, Vradi07g17910, Vradi07g17920, Vradi07g17930, Vradi07g17980, Vradi07g17990, Vradi07g18040, Vradi07g18090, Vradi07g18150, Vradi07g18260, Vradi07g18280, Vradi07g18350, Vradi07g18480, Vradi07g18530, Vradi07g18570, Vradi07g18580, Vradi07g18700, Vradi07g18810, Vradi07g19060, Vradi07g19090, Vradi07g19100,
Vradi07g19110, Vradi07g19130, Vradi07g19140, Vradi07g19170, Vradi07g19290, Vradi07g19320, Vradi07g19440, Vradi07g19450, Vradi07g19460, Vradi07g19570, Vradi07g19710, Vradi07g19790, Vradi07g19850, Vradi07g19890, Vradi07g20070, Vradi07g20100, Vradi07g20150, Vradi07g20270, Vradi07g20450, Vradi07g20580, Vradi07g20610, Vradi07g20630, Vradi07g20640, Vradi07g20720, Vradi07g20780,
Vradi07g20790, Vradi07g20800, Vradi07g20820, Vradi07g20860, Vradi07g20870, Vradi07g21040, Vradi07g21050, Vradi07g21110, Vradi07g21220, Vradi07g21250, Vradi07g21360, Vradi07g21370, Vradi07g21410, Vradi07g21420, Vradi07g21490, Vradi07g21540, Vradi07g21630, Vradi07g21680, Vradi07g21690, Vradi07g21740, Vradi07g21770, Vradi07g21820, Vradi07g21840, Vradi07g21850, Vradi07g21860,
Vradi07g21910, Vradi07g21980, Vradi07g22130, Vradi07g22140, Vradi07g22200, Vradi07g22320, Vradi07g22330, Vradi07g22450, Vradi07g22510, Vradi07g22540, Vradi07g22630, Vradi07g22640, Vradi07g22780, Vradi07g22800, Vradi07g22900, Vradi07g22980, Vradi07g23040, Vradi07g23060, Vradi07g23220, Vradi07g23230, Vradi07g23240, Vradi07g23260, Vradi07g23280, Vradi07g23510, Vradi07g23520,
Vradi07g23530, Vradi07g23660, Vradi07g23720, Vradi07g23760, Vradi07g23780, Vradi07g23800, Vradi07g23840, Vradi07g23910, Vradi07g23940, Vradi07g24000, Vradi07g24020, Vradi07g24130, Vradi07g24250, Vradi07g24260, Vradi07g24300, Vradi07g24330, Vradi07g24490, Vradi07g24530, Vradi07g24560, Vradi07g24670, Vradi07g24680, Vradi07g24770, Vradi07g24780, Vradi07g25030, Vradi07g25140,
Vradi07g25200, Vradi07g25290, Vradi07g25300, Vradi07g25320, Vradi07g25350, Vradi07g25360, Vradi07g25400, Vradi07g25500, Vradi07g25620, Vradi07g25630, Vradi07g25640, Vradi07g25650, Vradi07g25780, Vradi07g26010, Vradi07g26020, Vradi07g26080, Vradi07g26120, Vradi07g26200, Vradi07g26210, Vradi07g26240, Vradi07g26250, Vradi07g26270, Vradi07g26300, Vradi07g26320, Vradi07g26330,
Vradi07g26340, Vradi07g26350, Vradi07g26530, Vradi07g26630, Vradi07g26670, Vradi07g26690, Vradi07g26700, Vradi07g26730, Vradi07g26800, Vradi07g26830, Vradi07g26840, Vradi07g26900, Vradi07g26960, Vradi07g27030, Vradi07g27100, Vradi07g27160, Vradi07g27290, Vradi07g27310, Vradi07g27360, Vradi07g27420, Vradi07g27460, Vradi07g27510, Vradi07g27560, Vradi07g27660, Vradi07g27740,
Vradi07g27870, Vradi07g28030, Vradi07g28170, Vradi07g28180, Vradi07g28200, Vradi07g28270, Vradi07g28310, Vradi07g28330, Vradi07g28390, Vradi07g28530, Vradi07g28590, Vradi07g28630, Vradi07g28670, Vradi07g28700, Vradi07g28800, Vradi07g28810, Vradi07g28850, Vradi07g28900, Vradi07g28930, Vradi07g28960, Vradi07g29000, Vradi07g29020, Vradi07g29150, Vradi07g29270, Vradi07g29370,
Vradi07g29380, Vradi07g29440, Vradi07g29450, Vradi07g29540, Vradi07g29550, Vradi07g29580, Vradi07g29680, Vradi07g29880, Vradi07g29890, Vradi07g29970, Vradi07g29980, Vradi07g30030, Vradi07g30300, Vradi07g30360, Vradi07g30400, Vradi07g30510, Vradi07g30550, Vradi07g30670, Vradi07g30710, Vradi07g30740, Vradi07g30810, Vradi07g30910, Vradi07g30960, Vradi07g31000, Vradi07g31020,
Vradi07g31030, Vradi07g31090, Vradi07g31250, Vradi07g31260, Vradi07g31340, Vradi07g31390, Vradi08g00040, Vradi08g00050, Vradi08g00100, Vradi08g00190, Vradi08g00230, Vradi08g00270, Vradi08g00440, Vradi08g00570, Vradi08g00580, Vradi08g00650, Vradi08g00680, Vradi08g00770, Vradi08g00790, Vradi08g00850, Vradi08g00870, Vradi08g01040, Vradi08g01060, Vradi08g01130, Vradi08g01180,
Vradi08g01210, Vradi08g01230, Vradi08g01320, Vradi08g01450, Vradi08g01530, Vradi08g01560, Vradi08g01580, Vradi08g01650, Vradi08g01760, Vradi08g01770, Vradi08g01800, Vradi08g01810, Vradi08g01850, Vradi08g02010, Vradi08g02110, Vradi08g02120, Vradi08g02130, Vradi08g02140, Vradi08g02160, Vradi08g02270, Vradi08g02280, Vradi08g02320, Vradi08g02340, Vradi08g02650, Vradi08g02660,
Vradi08g02710, Vradi08g02770, Vradi08g02940, Vradi08g03040, Vradi08g03310, Vradi08g03400, Vradi08g03560, Vradi08g03590, Vradi08g03600, Vradi08g03790, Vradi08g03880, Vradi08g03890, Vradi08g03900, Vradi08g04030, Vradi08g04120, Vradi08g04160, Vradi08g04260, Vradi08g04380, Vradi08g04450, Vradi08g04590, Vradi08g04690, Vradi08g04730, Vradi08g04770, Vradi08g04800, Vradi08g05020,
Vradi08g05050, Vradi08g05060, Vradi08g05110, Vradi08g05160, Vradi08g05220, Vradi08g05230, Vradi08g05330, Vradi08g05400, Vradi08g05470, Vradi08g05490, Vradi08g05520, Vradi08g05540, Vradi08g05550, Vradi08g05560, Vradi08g05660, Vradi08g05690, Vradi08g05770, Vradi08g05810, Vradi08g05940, Vradi08g05970, Vradi08g06010, Vradi08g06030, Vradi08g06040, Vradi08g06090, Vradi08g06110,
Vradi08g06230, Vradi08g06420, Vradi08g06490, Vradi08g06510, Vradi08g06530, Vradi08g06540, Vradi08g06570, Vradi08g06630, Vradi08g06740, Vradi08g06760, Vradi08g06990, Vradi08g07000, Vradi08g07030, Vradi08g07040, Vradi08g07050, Vradi08g07130, Vradi08g07170, Vradi08g07320, Vradi08g07370, Vradi08g07530, Vradi08g07580, Vradi08g07590, Vradi08g07630, Vradi08g07650, Vradi08g07680,
Vradi08g07690, Vradi08g07910, Vradi08g08020, Vradi08g08420, Vradi08g08440, Vradi08g08540, Vradi08g08580, Vradi08g08740, Vradi08g08750, Vradi08g08790, Vradi08g08800, Vradi08g08880, Vradi08g09020, Vradi08g09060, Vradi08g09070, Vradi08g09140, Vradi08g09290, Vradi08g09310, Vradi08g09440, Vradi08g09510, Vradi08g09640, Vradi08g09720, Vradi08g09810, Vradi08g09920, Vradi08g10010,
Vradi08g10020, Vradi08g10090, Vradi08g10140, Vradi08g10150, Vradi08g10190, Vradi08g10240, Vradi08g10350, Vradi08g10450, Vradi08g10460, Vradi08g10470, Vradi08g10480, Vradi08g10570, Vradi08g10580, Vradi08g10640, Vradi08g10650, Vradi08g10790, Vradi08g10870, Vradi08g10900, Vradi08g10940, Vradi08g11010, Vradi08g11100, Vradi08g11170, Vradi08g11260, Vradi08g11330, Vradi08g11360,
Vradi08g11420, Vradi08g11440, Vradi08g11520, Vradi08g11760, Vradi08g11860, Vradi08g11910, Vradi08g11920, Vradi08g11940, Vradi08g11990, Vradi08g12000, Vradi08g12190, Vradi08g12320, Vradi08g12430, Vradi08g12470, Vradi08g12520, Vradi08g12580, Vradi08g12650, Vradi08g12740, Vradi08g12900, Vradi08g12920, Vradi08g12930, Vradi08g13110, Vradi08g13200, Vradi08g13250, Vradi08g13320,
Vradi08g13350, Vradi08g13420, Vradi08g13430, Vradi08g13470, Vradi08g13480, Vradi08g13590, Vradi08g13680, Vradi08g13710, Vradi08g13790, Vradi08g13810, Vradi08g13840, Vradi08g13850, Vradi08g13880, Vradi08g13900, Vradi08g13940, Vradi08g14070, Vradi08g14130, Vradi08g14270, Vradi08g14300, Vradi08g14330, Vradi08g14340, Vradi08g14530, Vradi08g14580, Vradi08g14620, Vradi08g14640,
Vradi08g14690, Vradi08g14710, Vradi08g14730, Vradi08g14750, Vradi08g14780, Vradi08g14790, Vradi08g14860, Vradi08g14870, Vradi08g14910, Vradi08g14950, Vradi08g15200, Vradi08g15210, Vradi08g15270, Vradi08g15290, Vradi08g15380, Vradi08g15400, Vradi08g15430, Vradi08g15470, Vradi08g15490, Vradi08g15520, Vradi08g15620, Vradi08g15820, Vradi08g15840, Vradi08g15850, Vradi08g15960,
Vradi08g16100, Vradi08g16240, Vradi08g16250, Vradi08g16270, Vradi08g16290, Vradi08g16320, Vradi08g16350, Vradi08g16460, Vradi08g16480, Vradi08g16490, Vradi08g16520, Vradi08g16540, Vradi08g16580, Vradi08g16600, Vradi08g16660, Vradi08g16690, Vradi08g16700, Vradi08g16710, Vradi08g16730, Vradi08g16870, Vradi08g16910, Vradi08g17010, Vradi08g17030, Vradi08g17060, Vradi08g17080,
Vradi08g17120, Vradi08g17210, Vradi08g17340, Vradi08g17350, Vradi08g17520, Vradi08g17600, Vradi08g17610, Vradi08g17710, Vradi08g17780, Vradi08g17820, Vradi08g17900, Vradi08g18090, Vradi08g18110, Vradi08g18150, Vradi08g18180, Vradi08g18240, Vradi08g18360, Vradi08g18370, Vradi08g18420, Vradi08g18480, Vradi08g18610, Vradi08g18620, Vradi08g18680, Vradi08g18740, Vradi08g18750,
Vradi08g18850, Vradi08g18940, Vradi08g18960, Vradi08g19020, Vradi08g19240, Vradi08g19280, Vradi08g19300, Vradi08g19350, Vradi08g19420, Vradi08g19440, Vradi08g19460, Vradi08g19500, Vradi08g19520, Vradi08g19540, Vradi08g19550, Vradi08g19560, Vradi08g19680, Vradi08g19700, Vradi08g19750, Vradi08g19780, Vradi08g19860, Vradi08g20050, Vradi08g20070, Vradi08g20090, Vradi08g20120,
Vradi08g20130, Vradi08g20180, Vradi08g20200, Vradi08g20210, Vradi08g20360, Vradi08g20440, Vradi08g20510, Vradi08g20540, Vradi08g20620, Vradi08g20630, Vradi08g20700, Vradi08g20730, Vradi08g20840, Vradi08g20860, Vradi08g20880, Vradi08g20890, Vradi08g20970, Vradi08g20990, Vradi08g21050, Vradi08g21150, Vradi08g21170, Vradi08g21180, Vradi08g21190, Vradi08g21200, Vradi08g21480,
Vradi08g21560, Vradi08g21620, Vradi08g21640, Vradi08g21650, Vradi08g21770, Vradi08g21830, Vradi08g21910, Vradi08g22150, Vradi08g22230, Vradi08g22250, Vradi08g22330, Vradi08g22470, Vradi08g22490, Vradi08g22520, Vradi08g22630, Vradi08g22650, Vradi08g22670, Vradi08g22680, Vradi08g22730, Vradi08g22750, Vradi08g22820, Vradi08g22870, Vradi08g23080, Vradi08g23260, Vradi08g23280,
Vradi08g23380, Vradi08g23400, Vradi08g23410, Vradi08g23420, Vradi08g23430, Vradi08g23450, Vradi0976s00010, Vradi09g00010, Vradi09g00080, Vradi09g00110, Vradi09g00170, Vradi09g00210, Vradi09g00310, Vradi09g00320, Vradi09g00360, Vradi09g00400, Vradi09g00410, Vradi09g00450, Vradi09g00460, Vradi09g00510, Vradi09g00660, Vradi09g00700, Vradi09g00730, Vradi09g00860, Vradi09g00900,
Vradi09g00940, Vradi09g01060, Vradi09g01070, Vradi09g01350, Vradi09g01360, Vradi09g01410, Vradi09g01420, Vradi09g01460, Vradi09g01490, Vradi09g01560, Vradi09g01730, Vradi09g01760, Vradi09g01770, Vradi09g01970, Vradi09g01980, Vradi09g02000, Vradi09g02010, Vradi09g02110, Vradi09g02180, Vradi09g02220, Vradi09g02280, Vradi09g02320, Vradi09g02340, Vradi09g02390, Vradi09g02540,
Vradi09g02570, Vradi09g02640, Vradi09g02670, Vradi09g02720, Vradi09g02740, Vradi09g02780, Vradi09g02810, Vradi09g02880, Vradi09g03060, Vradi09g03070, Vradi09g03280, Vradi09g03310, Vradi09g03350, Vradi09g03400, Vradi09g03450, Vradi09g03560, Vradi09g03650, Vradi09g03730, Vradi09g03780, Vradi09g03810, Vradi09g03820, Vradi09g03840, Vradi09g04030, Vradi09g04140, Vradi09g04300,
Vradi09g04420, Vradi09g04450, Vradi09g04510, Vradi09g04550, Vradi09g04600, Vradi09g04860, Vradi09g04880, Vradi09g05020, Vradi09g05050, Vradi09g05070, Vradi09g05100, Vradi09g05120, Vradi09g05220, Vradi09g05260, Vradi09g05330, Vradi09g05380, Vradi09g05420, Vradi09g05520, Vradi09g05710, Vradi09g05720, Vradi09g05760, Vradi09g05840, Vradi09g06040, Vradi09g06060, Vradi09g06100,
Vradi09g06130, Vradi09g06150, Vradi09g06170, Vradi09g06240, Vradi09g06390, Vradi09g06450, Vradi09g06470, Vradi09g06590, Vradi09g06840, Vradi09g06890, Vradi09g06970, Vradi09g07050, Vradi09g07090, Vradi09g07110, Vradi09g07160, Vradi09g07240, Vradi09g07270, Vradi09g07320, Vradi09g07330, Vradi09g07340, Vradi09g07380, Vradi09g07540, Vradi09g07650, Vradi09g07680, Vradi09g07740,
Vradi09g07770, Vradi09g07800, Vradi09g07840, Vradi09g07860, Vradi09g07880, Vradi09g08030, Vradi09g08090, Vradi09g08100, Vradi09g08110, Vradi09g08120, Vradi09g08280, Vradi09g08480, Vradi09g08490, Vradi09g08600, Vradi09g08670, Vradi09g08700, Vradi09g08770, Vradi09g09160, Vradi09g09170, Vradi09g09230, Vradi09g09360, Vradi09g09410, Vradi09g09430, Vradi09g09580, Vradi09g09810,
Vradi09g09880, Vradi09g09920, Vradi09g09930, Vradi1037s00010, Vradi1096s00010, Vradi10g00030, Vradi10g00320, Vradi10g00420, Vradi10g00580, Vradi10g00640, Vradi10g00660, Vradi10g00720, Vradi10g00740, Vradi10g00770, Vradi10g00790, Vradi10g00940, Vradi10g01100, Vradi10g01110, Vradi10g01130, Vradi10g01220, Vradi10g01250, Vradi10g01290, Vradi10g01300, Vradi10g01370, Vradi10g01410,
Vradi10g01550, Vradi10g01660, Vradi10g01690, Vradi10g01730, Vradi10g01780, Vradi10g01870, Vradi10g01960, Vradi10g02090, Vradi10g02140, Vradi10g02290, Vradi10g02300, Vradi10g02450, Vradi10g02550, Vradi10g02570, Vradi10g02580, Vradi10g02730, Vradi10g02760, Vradi10g02770, Vradi10g02810, Vradi10g02840, Vradi10g02960, Vradi10g03000, Vradi10g03110, Vradi10g03150, Vradi10g03160,
Vradi10g03210, Vradi10g03270, Vradi10g03410, Vradi10g03430, Vradi10g03470, Vradi10g03490, Vradi10g03500, Vradi10g03520, Vradi10g03590, Vradi10g03690, Vradi10g03810, Vradi10g03840, Vradi10g03950, Vradi10g04060, Vradi10g04090, Vradi10g04190, Vradi10g04420, Vradi10g04480, Vradi10g04500, Vradi10g04580, Vradi10g04660, Vradi10g04720, Vradi10g04770, Vradi10g04780, Vradi10g04840,
Vradi10g04850, Vradi10g04900, Vradi10g04970, Vradi10g05050, Vradi10g05180, Vradi10g05200, Vradi10g05220, Vradi10g05300, Vradi10g05310, Vradi10g05320, Vradi10g05420, Vradi10g05430, Vradi10g05440, Vradi10g05470, Vradi10g05520, Vradi10g05600, Vradi10g05620, Vradi10g05730, Vradi10g05840, Vradi10g05990, Vradi10g06140, Vradi10g06230, Vradi10g06240, Vradi10g06290, Vradi10g06390,
Vradi10g06420, Vradi10g06480, Vradi10g06550, Vradi10g06710, Vradi10g06750, Vradi10g06760, Vradi10g06830, Vradi10g06880, Vradi10g06910, Vradi10g06920, Vradi10g06960, Vradi10g07020, Vradi10g07090, Vradi10g07100, Vradi10g07220, Vradi10g07230, Vradi10g07360, Vradi10g07380, Vradi10g07520, Vradi10g07610, Vradi10g07660, Vradi10g07670, Vradi10g07690, Vradi10g07800, Vradi10g07830,
Vradi10g07840, Vradi10g07960, Vradi10g08000, Vradi10g08060, Vradi10g08230, Vradi10g08250, Vradi10g08280, Vradi10g08470, Vradi10g08480, Vradi10g08520, Vradi10g08610, Vradi10g08620, Vradi10g08630, Vradi10g08670, Vradi10g08690, Vradi10g09010, Vradi10g09040, Vradi10g09120, Vradi10g09140, Vradi10g09230, Vradi10g09320, Vradi10g09600, Vradi10g09630, Vradi10g09650, Vradi10g09700,
Vradi10g09760, Vradi10g09790, Vradi10g09880, Vradi10g09940, Vradi10g09990, Vradi10g10120, Vradi10g10140, Vradi10g10150, Vradi10g10330, Vradi10g10460, Vradi10g10510, Vradi10g10650, Vradi10g10670, Vradi10g10740, Vradi10g10780, Vradi10g10840, Vradi10g10870, Vradi10g10980, Vradi10g11020, Vradi10g11030, Vradi10g11090, Vradi10g11260, Vradi10g11390, Vradi10g11490, Vradi10g11510,
Vradi10g11570, Vradi10g12200, Vradi10g12240, Vradi10g12270, Vradi10g12430, Vradi10g12440, Vradi10g12450, Vradi10g12630, Vradi10g12700, Vradi10g12710, Vradi10g12760, Vradi10g12820, Vradi10g12950, Vradi10g12960, Vradi10g12980, Vradi10g13100, Vradi10g13150, Vradi10g13170, Vradi10g13260, Vradi10g13280, Vradi10g13290, Vradi10g13340, Vradi10g13450, Vradi10g13460, Vradi10g13510,
Vradi10g13520, Vradi10g13530, Vradi10g13540, Vradi1159s00010, Vradi11g00020, Vradi11g00060, Vradi11g00100, Vradi11g00160, Vradi11g00280, Vradi11g00500, Vradi11g00510, Vradi11g00540, Vradi11g00570, Vradi11g00780, Vradi11g00810, Vradi11g00940, Vradi11g00960, Vradi11g01010, Vradi11g01070, Vradi11g01150, Vradi11g01240, Vradi11g01340, Vradi11g01350, Vradi11g01430, Vradi11g01440,
Vradi11g01580, Vradi11g01590, Vradi11g01700, Vradi11g01820, Vradi11g01840, Vradi11g01860, Vradi11g02110, Vradi11g02180, Vradi11g02330, Vradi11g02340, Vradi11g02500, Vradi11g02540, Vradi11g02700, Vradi11g02740, Vradi11g02860, Vradi11g02940, Vradi11g03190, Vradi11g03330, Vradi11g03390, Vradi11g03410, Vradi11g03630, Vradi11g03670, Vradi11g03700, Vradi11g04000, Vradi11g04130,
Vradi11g04140, Vradi11g04170, Vradi11g04240, Vradi11g04270, Vradi11g04340, Vradi11g04370, Vradi11g04400, Vradi11g04450, Vradi11g04480, Vradi11g04520, Vradi11g04580, Vradi11g04980, Vradi11g05050, Vradi11g05130, Vradi11g05170, Vradi11g05250, Vradi11g05260, Vradi11g05520, Vradi11g05580, Vradi11g05600, Vradi11g05620, Vradi11g05710, Vradi11g05930, Vradi11g05960, Vradi11g06010,
Vradi11g06040, Vradi11g06110, Vradi11g06150, Vradi11g06160, Vradi11g06180, Vradi11g06230, Vradi11g06330, Vradi11g06410, Vradi11g06550, Vradi11g06570, Vradi11g06580, Vradi11g06640, Vradi11g07020, Vradi11g07150, Vradi11g07200, Vradi11g07220, Vradi11g07250, Vradi11g07370, Vradi11g07440, Vradi11g07510, Vradi11g07610, Vradi11g07710, Vradi11g07820, Vradi11g07910, Vradi11g08070,
Vradi11g08110, Vradi11g08130, Vradi11g08170, Vradi11g08180, Vradi11g08190, Vradi11g08240, Vradi11g08290, Vradi11g08470, Vradi11g08480, Vradi11g08630, Vradi11g08720, Vradi11g08730, Vradi11g08770, Vradi11g08810, Vradi11g08820, Vradi11g08840, Vradi11g08860, Vradi11g08870, Vradi11g08970, Vradi11g09030, Vradi11g09170, Vradi11g09240, Vradi11g09290, Vradi11g09320, Vradi11g09370,
Vradi11g09480, Vradi11g09500, Vradi11g09510, Vradi11g09590, Vradi11g09770, Vradi11g09790, Vradi11g09840, Vradi11g09920, Vradi11g10150, Vradi11g10220, Vradi11g10300, Vradi11g10350, Vradi11g10370, Vradi11g10390, Vradi11g10540, Vradi11g10720, Vradi11g10740, Vradi11g11060, Vradi11g11080, Vradi11g11110, Vradi11g11150, Vradi11g11220, Vradi11g11270, Vradi11g11310, Vradi11g11520,
Vradi11g11670, Vradi11g11710, Vradi11g11720, Vradi11g11730, Vradi11g11810, Vradi11g11900, Vradi11g12000, Vradi11g12060, Vradi11g12250, Vradi11g12260, Vradi11g12270, Vradi11g12470, Vradi11g12630, Vradi11g12660, Vradi11g12850, Vradi11g12930, Vradi11g13070, Vradi11g13160, Vradi11g13210, Vradi11g13250, Vradi11g13260, Vradi11g13310, Vradi11g13350, Vradi11g13380, Vradi1268s00010,
Vradi1269s00010, Vradi1738s00010, Vradi2241s00010
